Carbohydrate metabolism > oxidative pentose phosphate pathway > oxidative phase > glucose-6-phosphate dehydrogenase
Chara braunii, MapMan bin assignment (PLAZA 5.0)

Identifier: 3.9.1.1
Parent bin: Carbohydrate metabolism > oxidative pentose phosphate pathway > oxidative phase

Genes assigned to this bin (3):
- CBR_g18745
- CBR_g40141
- CBR_g36922
